Pathway: Olfactory transduction - Equus caballus (horse) (part 2 of 3)
KEGG pathway ecb04740
Organism: Equus caballus (horse) (Eukaryotes > Animals > Mammals > Perissodactyla)
The steps and any description are KEGG's general ones. This genome's genes are matched to them by orthology.

[Genes]
OR12D26 (100058631): olfactory receptor 12D3-like [K04257]
OR6U2 (100058635): olfactory receptor 2AP1-like [K04257]
OR5V1D (100058670): olfactory receptor 5V1-like [K04257]
OR10P1 (100058673): olfactory receptor 10P1 [K04257]
OR5V1 (100058710): olfactory receptor 5V1 [K04257]
OR10P22P (100058715): LOW QUALITY PROTEIN: olfactory receptor 9-like [K04257]
OR4S17 (100058728): olfactory receptor 4S2-like [K04257]
OR14J1 (100058753): olfactory receptor 14J1 [K04257]
OR4B1 (100058772): olfactory receptor 4B1 [K04257]
OR2B4 (100058795): olfactory receptor 2B6-like [K04257]
OR6Z10 (100058808): olfactory receptor 5-like [K04257]
OR6Z1 (100058842): olfactory receptor 5-like [K04257]
OR2G1 (100058863): olfactory receptor 2G3-like [K04257]
OR2G26 (100058903): olfactory receptor 2G3-like [K04257]
OR10AL46 (100058936): olfactory receptor 10C1-like [K04257]
GRK2 (100059001): beta-adrenergic receptor kinase 1 isoform X1 [K00910; EC 2.7.11.15]
OR10AL40 (100059020): olfactory receptor 10C1-like [K04257]
OR2U1 (100059132): olfactory receptor 2W1-like [K04257]
OR2B3C (100059179): putative olfactory receptor 2B3 isoform X2 [K04257]
OR2P2 (100059213): olfactory receptor 2B11-like [K04257]
OR2H4 (100059255): olfactory receptor 2H2-like [K04257]
OR2B3 (100059324): putative olfactory receptor 2B3 [K04257]
OR2N1Q (100059435): olfactory receptor 2B11-like [K04257]
100059445: olfactory receptor-like protein OLF4 [K04257]
OR4E2 (100059491): olfactory receptor 4E2 [K04257]
OR2N1 (100059515): olfactory receptor 2B11-like [K04257]
OR2J3 (100059553): olfactory receptor 2J3 [K04257]
OR2J1B (100059589): olfactory receptor 2J3-like [K04257]
OR2J1 (100059656): olfactory receptor 2J3-like [K04257]
OR7D4F (100059658): olfactory receptor 7D4-like [K04257]
OR2W1 (100059728): olfactory receptor 2W1 [K04257]
OR7D16 (100059730): olfactory receptor 7D4-like [K04257]
GNG7 (100059736): guanine nucleotide-binding protein G(I)/G(S)/G(O) subunit gamma-7 [K04543]
OR2AD1 (100059855): olfactory receptor 2W1-like [K04257]
OR2AD1C (100059887): putative olfactory receptor 2W6 [K04257]
OR7D18 (100060038): olfactory receptor 7D4-like [K04257]
PRKG2 (100060358): cGMP-dependent protein kinase 2 [K19477; EC 2.7.11.12]
OR2T87 (100060387): olfactory receptor 56-like [K04257]
OR7D4G (100060476): olfactory receptor 7D4-like [K04257]
OR7D4E (100060509): olfactory receptor 7D4-like [K04257]
OR4D9K (100060524): olfactory receptor 4D9-like [K04257]
OR10V12 (100060690): olfactory receptor 10V1-like [K04257]
OR10V1 (100060726): olfactory receptor 10V1 [K04257]
OR10V11 (100060763): olfactory receptor 10V1-like [K04257]
OR10V13 (100060799): olfactory receptor 10V1-like [K04257]
OR7E225 (100060974): putative gustatory receptor clone PTE01 [K04257]
OR7E224 (100061045): olfactory receptor 18-like [K04257]
OR7E243P (100061079): olfactory receptor 18-like [K04257]
OR7E242P (100061104): putative gustatory receptor clone PTE01 [K04257]
OR13D1 (100061131): olfactory receptor 13D1 [K04257]
OR7H9 (100061143): olfactory receptor 7D4-like [K04257]
OR13C1 (100061197): olfactory receptor 13C7-like [K04257]
OR7E239P (100061207): olfactory receptor 18-like [K04257]
OR2B28 (100061233): olfactory receptor 2B11-like [K04257]
100061246: olfactory receptor-like protein OLF4 [K04257]
OR13C2H (100061262): olfactory receptor 13C9 [K04257]
OR2T89P (100061288): LOW QUALITY PROTEIN: olfactory receptor 2T29-like [K04257]
OR13C8 (100061306): olfactory receptor 13C8 [K04257]
CNGA3 (100061333): cyclic nucleotide-gated cation channel alpha-3 [K04950]
OR13C7O (100061342): olfactory receptor 13C7-like [K04257]
GNB1 (100061395): guanine nucleotide-binding protein G(I)/G(S)/G(T) subunit beta-1 [K04536]
OR13C7N (100061518): olfactory receptor 13C7-like [K04257]
OR7D20 (100061533): olfactory receptor 7D4 [K04257]
OR7D4D (100061569): olfactory receptor 7D4-like [K04257]
OR13F1D (100061652): olfactory receptor 13F1-like [K04257]
OR13D2G (100061689): olfactory receptor 13D1-like [K04257]
OR7E227 (100061702): putative gustatory receptor clone PTE01 [K04257]
OR13C2 (100061720): olfactory receptor 13C2 [K04257]
OR7E221 (100061733): olfactory receptor 18-like [K04257]
100061806: olfactory receptor 2AP1-like [K04257]
OR7E223 (100061835): olfactory receptor 18-like [K04257]
OR13D2 (100061851): olfactory receptor 13C7-like [K04257]
OR7D4 (100061862): olfactory receptor 7D4-like [K04257]
OR6D22 (100061869): olfactory receptor 6C74-like [K04257]
OR13C8B (100061882): olfactory receptor 13C8-like [K04257]
OR6D18 (100061899): olfactory receptor 6C74-like [K04257]
OR6D21 (100061933): olfactory receptor 49-like [K04257]
OR6D24 (100061969): olfactory receptor 49-like [K04257]
OR13C8SP (100061984): LOW QUALITY PROTEIN: olfactory receptor 13C8-like [K04257]
OR7D4I (100061995): olfactory receptor 7D4-like [K04257]
OR13A1 (100062005): olfactory receptor 13A1 [K04257]
OR13C2GP (100062019): olfactory receptor 13C2-like [K04257]
OR13D2FP (100062055): olfactory receptor 13D1-like [K04257]
OR13D2H (100062119): olfactory receptor 13D1-like [K04257]
OR7D2 (100062128): olfactory receptor 7D2 [K04257]
OR13C8RP (100062156): LOW QUALITY PROTEIN: olfactory receptor 13C8-like [K04257]
OR13C3 (100062190): olfactory receptor 13C3 [K04257]
100062205: olfactory receptor 4C15-like [K04257]
OR13C4 (100062223): LOW QUALITY PROTEIN: olfactory receptor 13C4-like [K04257]
OR2M23P (100062238): olfactory receptor 2M3-like [K04257]
OR13F8 (100062261): olfactory receptor 13F1 [K04257]
OR1F12P (100062275): LOW QUALITY PROTEIN: olfactory receptor 1F12-like [K04257]
OR7G60 (100062310): olfactory receptor 7G3-like [K04257]
OR7A233P (100062316): olfactory receptor 7A10-like [K04257]
OR5K23 (100062329): olfactory receptor 5K1-like [K04257]
OR2B8 (100062341): putative olfactory receptor 2B8 [K04257]
OR2B7 (100062409): putative olfactory receptor 2B8 [K04257]
OR7A188 (100062413): olfactory receptor 7A17-like [K04257]
OR2B8D (100062441): putative olfactory receptor 2B8 [K04257]
OR7G49 (100062442): olfactory receptor 7G2-like [K04257]
OR2B7D (100062476): putative olfactory receptor 2B8 [K04257]
OR2B8B (100062508): putative olfactory receptor 2B8 [K04257]
OR11I1 (100062539): olfactory receptor 11A1-like [K04257]
OR2B8G (100062545): putative olfactory receptor 2B8 [K04257]
100062547: olfactory receptor 7G1-like [K04257]
OR7A17D (100062551): olfactory receptor 7A17-like [K04257]
OR4C209P (100062590): LOW QUALITY PROTEIN: olfactory receptor 4C5-like [K04257]
OR2B8F (100062654): putative olfactory receptor 2B8 [K04257]
OR4S1P (100062657): LOW QUALITY PROTEIN: olfactory receptor 4S1-like [K04257]
OR2B8E (100062692): putative olfactory receptor 2B8 [K04257]
OR7A206P (100062698): LOW QUALITY PROTEIN: olfactory receptor 7C2-like [K04257]
OR2B7E (100062731): putative olfactory receptor 2B8 [K04257]
OR7G58 (100062733): olfactory receptor 7G1-like [K04257]
CALM1 (100062752): calmodulin-1 [K02183]
OR2W2 (100062763): olfactory receptor 2W3-like [K04257]
CNGB1 (100062786): cyclic nucleotide-gated cation channel beta-1 [K04952]
OR2W4 (100062794): putative olfactory receptor 2W6 [K04257]
OR7G65 (100062796): olfactory receptor 7G2-like [K04257]
OR2B6 (100062825): olfactory receptor 2B6 [K04257]
OR7G61 (100062826): olfactory receptor 7G1-like [K04257]
OR2W6 (100062850): putative olfactory receptor 2W6 [K04257]
OR2B2 (100062880): olfactory receptor 2B2-like [K04257]
OR7G66 (100062882): olfactory receptor 7G3-like [K04257]
OR7G82P (100062965): olfactory receptor 7G2-like [K04257]
OR1I5 (100062968): olfactory receptor 1I1 [K04257]
OR7G63 (100062990): olfactory receptor 7G1-like [K04257]
OR7G81P (100063022): olfactory receptor 7G3-like [K04257]
OR7G62 (100063056): olfactory receptor 7G2-like [K04257]
OR7G44 (100063091): olfactory receptor 7G1-like [K04257]
OR7AL1P (100063121): olfactory receptor 7G3-like [K04257]
OR5L1F (100063184): olfactory receptor 5L1 [K04257]
OR2L5O (100063187): olfactory receptor 2L5-like [K04257]
OR4C2 (100063274): olfactory receptor 4C12-like [K04257]
OR7R4 (100063279): olfactory receptor 10V1-like [K04257]
OR7G59 (100063450): olfactory receptor 7G2-like [K04257]
OR4A2DP (100063481): olfactory receptor 4A15-like [K04257]
OR1M1BP (100063515): olfactory receptor 24-like [K04257]
OR1M1 (100063547): olfactory receptor 24 [K04257]
OR4C1 (100063548): olfactory receptor 140-like [K04257]
OR10G9J (100063713): olfactory receptor 10G9-like [K04257]
SLC24A4 (100063742): sodium/potassium/calcium exchanger 4 isoform X1 [K13752]
OR10N1B (100063748): olfactory receptor 148-like [K04257]
OR4S2D (100063754): olfactory receptor 4S2-like [K04257]
OR10G9 (100063780): olfactory receptor 10G9 [K04257]
OR4C16 (100063813): olfactory receptor 4C16-like [K04257]
OR5D3DP (100063844): LOW QUALITY PROTEIN: olfactory receptor 5D13-like [K04257]
OR5D17C (100063872): olfactory receptor 5D18-like [K04257]
OR5D18DP (100063875): LOW QUALITY PROTEIN: olfactory receptor 5D18 [K04257]
OR5D101 (100063912): olfactory receptor 5D14-like [K04257]
OR5D13 (100063944): olfactory receptor 5D13-like [K04257]
OR8G1 (100063972): olfactory receptor 8G1-like [K04257]
OR5W57 (100063976): olfactory receptor-like protein OLF2 [K04257]
OR8C1 (100064003): olfactory receptor 143-like [K04257]
OR8B3 (100064030): olfactory receptor 8B3 [K04257]
OR8B4 (100064103): olfactory receptor 8B4 [K04257]
OR8B12J (100064132): olfactory receptor 8B12-like [K04257]
CAMK2G (100064138): calcium/calmodulin-dependent protein kinase type II subunit gamma isoform X13 [K04515; EC 2.7.11.17]
OR4A128B (100064164): olfactory receptor 4P4-like [K04257]
OR4C10IP (100064188): LOW QUALITY PROTEIN: olfactory receptor 4C46-like [K04257]
OR5AQ1 (100064211): olfactory receptor 1052-like [K04257]
OR5AN1G (100064216): olfactory receptor 5AN1-like [K04257]
OR5J1 (100064236): olfactory receptor 1052-like [K04257]
OR4C11 (100064274): olfactory receptor 4C11-like [K04257]
OR4P62 (100064301): olfactory receptor 4P4-like [K04257]
PRKACA (100064302): cAMP-dependent protein kinase catalytic subunit alpha isoform X3 [K04345; EC 2.7.11.11]
OR5T28 (100064329): olfactory receptor 5T1-like [K04257]
OR4X2 (100064358): olfactory receptor 4X2-like [K04257]
OR4C11E (100064362): olfactory receptor 4C11-like [K04257]
OR4C11D (100064395): olfactory receptor 4C11 [K04257]
OR4P75P (100064424): olfactory receptor 4P4-like [K04257]
CALML6 (100064482): LOW QUALITY PROTEIN: calmodulin-like protein 6 [K02183]
OR4A47M (100064509): olfactory receptor 4A47-like [K04257]
OR9A22P (100064514): olfactory receptor 9A4-like [K04257]
OR4B1I (100064597): olfactory receptor 4B1-like [K04257]
OR4A47F (100064601): olfactory receptor 4A47-like [K04257]
ARRB1 (100064657): beta-arrestin-1 isoform X4 [K04439]
OR7A247P (100064669): olfactory receptor 7A17-like [K04257]
PDE1B (100064711): calcium/calmodulin-dependent 3',5'-cyclic nucleotide phosphodiesterase 1B isoform X2 [K13755; EC 3.1.4.17]
OR4C252CP (100064720): olfactory receptor 4C16-like [K04257]
OR4C350BP (100064745): olfactory receptor 4C11-like [K04257]
OR4C203B (100064772): olfactory receptor 4C6-like [K04257]
OR2AT2D (100064817): olfactory receptor 2AT4 [K04257]
OR4C200 (100064820): olfactory receptor 4C11-like [K04257]
OR4A124 (100064824): olfactory receptor 4A16-like [K04257]
OR2AT2 (100064846): olfactory receptor 2AT4-like [K04257]
OR4C6P (100064848): LOW QUALITY PROTEIN: olfactory receptor 4C6-like [K04257]
OR14I1 (100064853): olfactory receptor 14I1-like [K04257]
OR4C15P (100064854): LOW QUALITY PROTEIN: olfactory receptor 4C15-like [K04257]
OR4P60 (100064874): olfactory receptor 4P4-like [K04257]
OR4A47K (100064876): olfactory receptor 4A47-like [K04257]
OR6AA2BP (100064878): LOW QUALITY PROTEIN: olfactory receptor 6F1-like [K04257]
OR13C7M (100064915): olfactory receptor 13C7-like [K04257]
OR4C199 (100064924): olfactory receptor 4C16-like [K04257]
OR4C10 (100064956): olfactory receptor 4C46-like [K04257]
OR4A47L (100064960): olfactory receptor 4A47-like [K04257]
OR4P61 (100065079): olfactory receptor 4P4-like [K04257]
100065085: putative olfactory receptor 4A4 [K04257]
OR2C3D (100065088): olfactory receptor 2C3-like [K04257]
OR4C204 (100065174): olfactory receptor 4C45 [K04257]
OR9M1FP (100065263): LOW QUALITY PROTEIN: olfactory receptor 5I1-like [K04257]
GNG13 (100065327): guanine nucleotide-binding protein G(I)/G(S)/G(O) subunit gamma-13 [K04547]
OR9A4P (100065384): LOW QUALITY PROTEIN: olfactory receptor 9A4-like [K04257]
OR8K74 (100065423): olfactory receptor 8K3-like [K04257]
GRK3 (100065495): beta-adrenergic receptor kinase 2 isoform X1 [K00910; EC 2.7.11.15]
OR2M19 (100065498): olfactory receptor 2M3-like [K04257]
OR5AL2 (100065500): olfactory receptor 5AL1-like [K04257]
OR2M17 (100065521): olfactory receptor 2M3-like [K04257]
OR13L11P (100065527): olfactory receptor-like protein COR9 [K04257]
OR2M21 (100065548): olfactory receptor 2M3-like [K04257]
OR8U3 (100065549): olfactory receptor 1038 [K04257]
OR13L10 (100065551): olfactory receptor 5V1-like [K04257]
OR2M22 (100065589): olfactory receptor 2M3-like [K04257]
OR5M3 (100065591): olfactory receptor 5M3 [K04257]
OR2M20 (100065632): olfactory receptor 2M3-like [K04257]
100065634: olfactory receptor 5M8-like [K04257]
OR14C53 (100065637): olfactory receptor 14C36-like [K04257]
OR5M12 (100065674): LOW QUALITY PROTEIN: olfactory receptor 1030-like [K04257]
OR5M11 (100065735): olfactory receptor 5M11-like [K04257]
OR5M13E (100065755): olfactory receptor 1030-like [K04257]
OR5M10 (100065803): olfactory receptor 5M10-like [K04257]
OR5AP1 (100065831): olfactory receptor 1020-like [K04257]
OR5BB20 (100065892): olfactory receptor 1440-like [K04257]
OR9G4 (100066040): olfactory receptor 9G4 [K04257]
OR2T72 (100066044): olfactory receptor 2T33-like [K04257]
OR5G1 (100066068): olfactory receptor 1009-like [K04257]
OR5G36 (100066190): olfactory receptor 5G3-like [K04257]
OR2V1 (100066205): olfactory receptor 56 [K04257]
OR5G3B (100066225): olfactory receptor 5G3-like [K04257]
OR2V1C (100066238): olfactory receptor 56-like [K04257]
OR2T68 (100066263): olfactory receptor 2T27-like [K04257]
OR6B13 (100066391): olfactory receptor 226-like [K04257]
OR55B1 (100066469): olfactory receptor 52Z1-like [K04257]
OR2AI1 (100066487): olfactory receptor 2G6-like [K04257]
OR55B4 (100066499): olfactory receptor 52K1-like [K04257]
OR2AI6 (100066541): putative olfactory receptor 2W6 [K04257]
OR52B4 (100066618): olfactory receptor 52B4-like [K04257]
OR52B4E (100066640): olfactory receptor 52B4-like [K04257]
OR5AK35 (100066690): putative olfactory receptor 5AK3 [K04257]
OR5AN1 (100066693): olfactory receptor 5AN1 [K04257]
OR6AN1P (100066698): olfactory receptor 49-like [K04257]
OR52B4F (100066712): olfactory receptor 52B4-like [K04257]
OR2T95P (100066747): olfactory receptor 2T12-like [K04257]
OR13P4 (100066777): olfactory receptor 2G3-like [K04257]
OR5AK33 (100066784): putative olfactory receptor 5AK3 [K04257]
OR13P2 (100066795): olfactory receptor 2G3-like [K04257]
OR51AE1 (100066800): olfactory receptor 51G2-like [K04257]
OR5AK36 (100066804): LOW QUALITY PROTEIN: putative olfactory receptor 5AK3 [K04257]
OR6AE1 (100066808): olfactory receptor 6-like isoform X1 [K04257]
OR2T1C (100066809): olfactory receptor 2T1-like [K04257]
OR52P2 (100066824): putative olfactory receptor 52P1 [K04257]
OR5AK34 (100066827): putative olfactory receptor 5AK3 [K04257]
100066831: olfactory receptor 287-like [K04257]
OR52M2 (100066846): olfactory receptor 52M1-like [K04257]
OR52M1 (100066863): olfactory receptor 52M1 [K04257]
OR13P16 (100066878): olfactory receptor 2G3-like [K04257]
OR12J2 (100066894): olfactory receptor 13G1-like [K04257]
OR10AK7P (100066902): LOW QUALITY PROTEIN: olfactory receptor 2A12-like [K04257]
OR52I13 (100066932): olfactory receptor 52I2-like [K04257]
OR4D35 (100066954): olfactory receptor 4D11-like [K04257]
OR52I2 (100066970): olfactory receptor 52I2 [K04257]
OR51E1 (100067037): olfactory receptor 51E1 [K04257]
OR13A31 (100067042): LOW QUALITY PROTEIN: olfactory receptor 13A1-like [K04257]
OR51A64 (100067059): olfactory receptor 51I2-like [K04257]
OR13A29P (100067067): olfactory receptor 13A1-like [K04257]
OR51A49 (100067079): olfactory receptor 51I2-like [K04257]
OR5BA1 (100067085): olfactory receptor 1052-like isoform X1 [K04257]
OR6B2 (100067104): olfactory receptor 6B2 [K04257]
OR5AZ3 (100067110): olfactory receptor 469-like [K04257]
OR9S21 (100067126): olfactory receptor 12-like [K04257]
OR51A63 (100067128): olfactory receptor 51I2-like [K04257]
OR5AZ2 (100067132): olfactory receptor 476-like [K04257]
OR9S17 (100067149): olfactory receptor 12-like [K04257]
OR51E2 (100067151): olfactory receptor 51E2 [K04257]
OR6Q1 (100067155): olfactory receptor 6Q1 [K04257]
OR9S3 (100067171): olfactory receptor 12-like [K04257]
OR51F23E (100067173): olfactory receptor 51F2-like [K04257]
OR2AE1B (100067175): olfactory receptor 2AE1-like [K04257]
OR9S23B (100067193): olfactory receptor 12-like [K04257]
OR51F5 (100067194): olfactory receptor 51F2-like [K04257]
OR9S7 (100067218): olfactory receptor 12-like [K04257]
OR9I1C (100067223): olfactory receptor 9I1-like [K04257]
OR51F23F (100067243): olfactory receptor 51F2-like [K04257]
OR9I1 (100067246): olfactory receptor 9I1 [K04257]
OR51F5D (100067271): olfactory receptor 51F2-like [K04257]
OR9I2 (100067275): olfactory receptor 9I1-like [K04257]
OR9Q1B (100067304): olfactory receptor 9Q1-like [K04257]
OR51F1C (100067320): olfactory receptor 51F1-like [K04257]
OR10Q13P (100067350): olfactory receptor 10Q1-like [K04257]
OR51F4 (100067367): olfactory receptor 51F2-like [K04257]
OR10Q1 (100067372): olfactory receptor 10Q1 [K04257]
OR13C18P (100067386): olfactory receptor 13C7-like [K04257]
OR51F1 (100067391): olfactory receptor 51F1-like [K04257]
OR1S1 (100067396): olfactory receptor 1S1-like [K04257]
OR13C7 (100067408): olfactory receptor 13C7 [K04257]
OR52R1 (100067437): olfactory receptor 52R1 [K04257]
OR10Q2 (100067443): olfactory receptor 10Q1-like [K04257]
OR52R1G (100067462): olfactory receptor 52R1-like [K04257]
OR5B160 (100067468): olfactory receptor 5B12-like [K04257]
OR51F2D (100067479): olfactory receptor 51F2 [K04257]
OR5B155 (100067487): olfactory receptor 5B3-like [K04257]
OR1K1P (100067499): olfactory receptor 1K1 [K04257]
OR52R1H (100067502): olfactory receptor 52R1-like [K04257]
OR1L4EP (100067520): olfactory receptor 1L4-like [K04257]
OR51F2 (100067529): olfactory receptor 51F2-like [K04257]
OR13J1 (100067563): olfactory receptor 13J1 [K04257]
OR51H13P (100067595): LOW QUALITY PROTEIN: olfactory receptor 51H1-like [K04257]
OR5B156 (100067599): olfactory receptor 5B12-like [K04257]
OR4S2 (100067603): olfactory receptor 4S2 [K04257]
OR51T6 (100067639): LOW QUALITY PROTEIN: olfactory receptor 51T1 [K04257]
OR51A6 (100067658): olfactory receptor 51A7-like [K04257]
OR4P76 (100067664): olfactory receptor 4P4-like [K04257]
OR51A7 (100067684): olfactory receptor 51A7 [K04257]
OR51G2 (100067701): olfactory receptor 51G2 [K04257]
OR5B154P (100067704): olfactory receptor 5B3-like [K04257]
OR51G1 (100067722): olfactory receptor 51G1 [K04257]
OR5B12P (100067725): LOW QUALITY PROTEIN: olfactory receptor 5B12-like [K04257]
OR51A5 (100067738): olfactory receptor 51A4-like [K04257]
OR1S2 (100067742): olfactory receptor 1S1-like [K04257]
OR2T74P (100067760): olfactory receptor 2T29-like [K04257]
OR9Q2 (100067779): olfactory receptor 9Q2-like [K04257]
OR52J3E (100067800): olfactory receptor 52J3-like [K04257]
OR9Q1 (100067804): olfactory receptor 9Q1-like [K04257]
OR52J3G (100067826): olfactory receptor 52J3-like [K04257]
OR52E20P (100067853): LOW QUALITY PROTEIN: olfactory receptor 52E2-like [K04257]
OR9I18 (100067855): olfactory receptor 9I1-like [K04257]
OR51L23 (100067873): olfactory receptor 51G1-like [K04257]
OR1F15 (100067876): olfactory receptor 1361-like [K04257]
OR9I1E (100067877): olfactory receptor 9I1-like [K04257]
OR52E1 (100067901): olfactory receptor 52E1-like [K04257]
OR9I1D (100067906): olfactory receptor 9I1-like [K04257]
OR52AR1P (100067928): LOW QUALITY PROTEIN: olfactory receptor 52E1-like [K04257]
OR52E2 (100067950): olfactory receptor 52E2 [K04257]
OR6Q3 (100067976): olfactory receptor 6Q1-like [K04257]
OR52E3 (100067992): olfactory receptor 52E2-like [K04257]
OR5AZ4 (100067995): olfactory receptor 1009-like [K04257]
OR52A30 (100068025): olfactory receptor 52A5-like [K04257]
OR5AZ1 (100068027): olfactory receptor 480-like [K04257]
OR52J1 (100068040): olfactory receptor 52J3-like [K04257]
OR5BA1B (100068042): olfactory receptor 5B12-like [K04257]
OR1AD1 (100068050): olfactory receptor 1361-like [K04257]
OR52E19E (100068074): olfactory receptor 52E4-like [K04257]
OR4D6CP (100068081): LOW QUALITY PROTEIN: olfactory receptor 4D6-like [K04257]
OR52S30 (100068096): olfactory receptor 52K2-like [K04257]
OR5B157 (100068100): olfactory receptor 5B2-like [K04257]
OR52X6 (100068121): olfactory receptor 52M1-like [K04257]
OR52E19 (100068137): olfactory receptor 52E4-like [K04257]
OR5B2 (100068140): olfactory receptor 5B2-like [K04257]
OR10G1G (100068177): olfactory receptor 10G2-like [K04257]
OR5B158 (100068179): olfactory receptor 5B3-like [K04257]
OR52J15 (100068196): olfactory receptor 52J3-like [K04257]
OR5B161P (100068213): LOW QUALITY PROTEIN: olfactory receptor 5B12-like [K04257]
OR52AB16 (100068228): olfactory receptor 52A1-like [K04257]
OR5B21 (100068230): olfactory receptor 1444 [K04257]
OR52AD3 (100068248): olfactory receptor 52K1-like [K04257]
OR52S29 (100068268): putative olfactory receptor 52P1 [K04257]
OR2AE1 (100068271): olfactory receptor 2AE1 [K04257]
OR52X3 (100068286): olfactory receptor 52M1-like [K04257]
OR52AB15 (100068309): olfactory receptor 52A1-like [K04257]
OR52S23 (100068355): putative olfactory receptor 52P1 [K04257]
OR51L25 (100068387): olfactory receptor 51G2-like [K04257]
OR7A193 (100068391): olfactory receptor 7A17-like [K04257]
OR51L4 (100068425): olfactory receptor 51G2-like [K04257]
OR52A29 (100068501): olfactory receptor 52A5-like [K04257]
OR5A24 (100068504): olfactory receptor 5A1-like [K04257]
OR51G4 (100068519): olfactory receptor 51G2-like [K04257]
OR5AN6 (100068520): olfactory receptor 1440-like [K04257]
OR14C49 (100068521): olfactory receptor 14C36-like [K04257]
OR5AN2 (100068543): olfactory receptor 1440-like [K04257]
OR51AA7 (100068560): olfactory receptor 51G2-like [K04257]
OR51AB6 (100068578): olfactory receptor 51G2-like [K04257]
OR5AN1J (100068580): olfactory receptor 5AN1-like [K04257]
OR2M25 (100068582): olfactory receptor 2M3-like [K04257]
OR2T66 (100068584): olfactory receptor 2T33-like [K04257]
OR5BB13 (100068597): olfactory receptor 1440-like [K04257]
OR51AC8 (100068611): LOW QUALITY PROTEIN: olfactory receptor 51I2-like [K04257]
OR5BB14 (100068612): olfactory receptor 5A1-like [K04257]
OR52Z12 (100068626): olfactory receptor 52Z1-like [K04257]
OR52AE14 (100068669): putative olfactory receptor 52P1 [K04257]
OR52A32 (100068732): olfactory receptor 52A5-like [K04257]
OR52A1K (100068750): olfactory receptor 52A1-like [K04257]
OR52A1J (100068769): olfactory receptor 52A1-like [K04257]
OR52A31 (100068784): olfactory receptor 52A5-like [K04257]
OR52A5F (100068803): olfactory receptor 52A5 [K04257]
OR52A1I (100068820): olfactory receptor 52A1-like [K04257]
OR52A1 (100068835): olfactory receptor 52A1 [K04257]
OR52Z1 (100068867): olfactory receptor 52Z1-like [K04257]
OR51V1 (100068878): olfactory receptor 51V1 [K04257]
OR7A17 (100068914): olfactory receptor 7A17-like [K04257]
OR51B21P (100068937): LOW QUALITY PROTEIN: olfactory receptor 51B4-like [K04257]
OR51B25P (100068960): LOW QUALITY PROTEIN: olfactory receptor 51B2-like [K04257]
OR51B6 (100068986): olfactory receptor 51B6 [K04257]
OR51I2C (100069020): olfactory receptor 51I2-like [K04257]
OR51A42C (100069048): olfactory receptor 51I2-like [K04257]
OR2T67 (100069052): olfactory receptor 2T29-like [K04257]
OR51I4 (100069078): olfactory receptor 51I2-like [K04257]
OR2W3IP (100069082): LOW QUALITY PROTEIN: olfactory receptor 2W3-like [K04257]
100069113: olfactory receptor 51B5-like [K04257]
OR51K2 (100069197): olfactory receptor 51I1-like [K04257]
OR51Q1 (100069212): olfactory receptor 51Q1-like [K04257]
OR1F1 (100069220): olfactory receptor 1F1-like [K04257]
OR1F1D (100069235): olfactory receptor 1F1-like [K04257]
OR51I1 (100069245): olfactory receptor 51I1 [K04257]
OR1F1F (100069249): olfactory receptor 1F1-like [K04257]
OR51I2 (100069259): olfactory receptor 51I2 [K04257]
OR51A42P (100069274): LOW QUALITY PROTEIN: olfactory receptor 51I2-like [K04257]
CNGA2 (100069276): cyclic nucleotide-gated olfactory channel [K04949]
OR52D1 (100069291): olfactory receptor 52D1 [K04257]
OR52D1F (100069304): olfactory receptor 52D1-like [K04257]
OR52H1 (100069365): olfactory receptor 52H1 [K04257]
OR52H2 (100069376): olfactory receptor 52H1-like [K04257]
OR2C1 (100069382): olfactory receptor 2C1 [K04257]
OR52H21P (100069389): LOW QUALITY PROTEIN: olfactory receptor 52H1-like [K04257]
OR52H1E (100069403): olfactory receptor 52H1-like [K04257]
OR52H19 (100069414): olfactory receptor 52H1-like [K04257]
OR52B6 (100069426): olfactory receptor 52B6 [K04257]
OR2G6CP (100069453): LOW QUALITY PROTEIN: olfactory receptor 2G6 [K04257]
100069479: LOW QUALITY PROTEIN: olfactory receptor 13G1-like [K04257]
OR52H18 (100069529): olfactory receptor 52H1-like [K04257]
OR6AA2 (100069532): olfactory receptor 6F1-like [K04257]
OR52H20 (100069540): olfactory receptor 52H1-like [K04257]
OR52D15 (100069556): olfactory receptor 52D1-like [K04257]
OR52U1 (100069568): LOW QUALITY PROTEIN: putative olfactory receptor 52P1 [K04257]
OR52AC1 (100069580): putative olfactory receptor 52P1 [K04257]
OR52P1P (100069592): LOW QUALITY PROTEIN: putative olfactory receptor 52P1 [K04257]
OR2L5DP (100069595): LOW QUALITY PROTEIN: olfactory receptor 2L5 [K04257]
OR56B1 (100069622): olfactory receptor 56B1 [K04257]
OR52N4 (100069636): olfactory receptor 52N4 [K04257]
OR52N4J (100069649): olfactory receptor 52N4-like [K04257]
OR56A4F (100069689): olfactory receptor 56A4-like [K04257]
OR56A4 (100069719): olfactory receptor 56A4 [K04257]
OR56A1 (100069737): olfactory receptor 56A1 [K04257]
OR52L2 (100069769): putative olfactory receptor 52L2 [K04257]
OR1AB17 (100069781): olfactory receptor 1361-like [K04257]
OR52L1 (100069788): olfactory receptor 52L1-like [K04257]
OR52X1 (100069802): olfactory receptor 52N4-like [K04257]
OR52B2 (100069860): olfactory receptor 52B2 [K04257]
PDE1C (100070015): calcium/calmodulin-dependent 3',5'-cyclic nucleotide phosphodiesterase 1C isoform X4 [K13755; EC 3.1.4.17]
OR2D40 (100070120): olfactory receptor 2D3-like [K04257]
OR2AG2 (100070134): olfactory receptor 2AG2-like [K04257]
OR2Z12P (100070135): LOW QUALITY PROTEIN: olfactory receptor 2Z1-like [K04257]
OR2AG24 (100070142): olfactory receptor 2AG2-like [K04257]
OR2D3I (100070156): olfactory receptor 2D3-like [K04257]
OR2D41 (100070169): olfactory receptor 2D3-like [K04257]
OR6B6 (100070187): olfactory receptor 6-like [K04257]
OR4D9 (100070239): olfactory receptor 4D9 [K04257]
OR10H1L (100070263): olfactory receptor 10H1-like [K04257]
OR2AG2C (100070293): olfactory receptor 2AG2-like [K04257]
OR2AG1 (100070314): olfactory receptor 2AG1-like [K04257]
OR2D39 (100070325): olfactory receptor 2D3-like [K04257]
OR2AG23 (100070346): olfactory receptor 2AG1-like [K04257]
OR6B9 (100070356): olfactory receptor 6 [K04257]
OR6B6B (100070370): olfactory receptor 6-like [K04257]
OR2L30 (100070372): olfactory receptor 2L8-like [K04257]
OR6A2 (100070383): olfactory receptor 226 [K04257]
OR10A5K (100070392): olfactory receptor 10A5-like [K04257]
OR10A5 (100070398): olfactory receptor 10A2 [K04257]
OR10A4 (100070409): olfactory receptor 10A4 [K04257]
OR2D2C (100070417): olfactory receptor 2D2-like [K04257]
100070422: calmodulin-like protein 3 [K02183]
OR2D3JP (100070430): LOW QUALITY PROTEIN: olfactory receptor 2D3 [K04257]
OR2D2DP (100070440): LOW QUALITY PROTEIN: olfactory receptor 2D2-like [K04257]
OR2D3 (100070453): olfactory receptor 2D3 [K04257]
OR5P4 (100070611): olfactory receptor 481 [K04257]
OR5P92 (100070635): olfactory receptor 502-like [K04257]
OR5P2B (100070651): olfactory receptor 502-like [K04257]
OR5P96 (100070660): olfactory receptor 491-like [K04257]
OR10H4K (100070661): olfactory receptor 10H3-like [K04257]
OR5P2 (100070687): olfactory receptor 502 [K04257]
OR5P1 (100070697): olfactory receptor 491-like [K04257]
OR5P76B (100070716): olfactory receptor 502-like [K04257]
OR10AB7 (100070728): olfactory receptor 10T2-like [K04257]
OR5P98 (100070737): olfactory receptor 502-like [K04257]
OR5P99 (100070740): olfactory receptor 502-like [K04257]
OR5P3B (100070749): olfactory receptor 5P3-like [K04257]
OR5P94 (100070767): olfactory receptor 502-like [K04257]
OR10H4M (100070775): olfactory receptor 10H4-like [K04257]
OR5P3 (100070780): olfactory receptor 5P3-like [K04257]
OR5P95 (100070786): olfactory receptor 502-like [K04257]
OR7G56 (100070787): olfactory receptor 7G2-like [K04257]
OR5P97 (100070801): olfactory receptor 502-like [K04257]
OR5P93 (100070809): olfactory receptor 502-like [K04257]
OR5E1 (100070828): olfactory receptor 1030-like [K04257]
OR10A3 (100070849): olfactory receptor 10A3-like [K04257]
OR10A3L (100070856): olfactory receptor 10A3 [K04257]
OR4D1CP (100070881): LOW QUALITY PROTEIN: olfactory receptor 4D1-like [K04257]
OR4D2H (100070889): olfactory receptor 4D2-like [K04257]
OR4D2 (100070902): olfactory receptor 4D2 [K04257]
CALM3 (100071150): calmodulin-3 [K02183]
OR5C1 (100071189): olfactory receptor 5C1 [K04257]
OR1AF1P (100071212): olfactory receptor 1L6-like [K04257]
OR1AF3P (100071218): olfactory receptor 1L4-like [K04257]
OR2T11P (100071221): LOW QUALITY PROTEIN: olfactory receptor 2T11-like [K04257]
OR1L4CP (100071227): olfactory receptor 1L4-like [K04257]
OR1L4P (100071236): olfactory receptor 1L4-like [K04257]
OR1L4FP (100071244): olfactory receptor 1L4-like [K04257]
OR1L4DP (100071251): olfactory receptor 1L4-like [K04257]
OR1L6P (100071258): olfactory receptor 1L4 [K04257]
OR1L12 (100071264): olfactory receptor 1L3 [K04257]
OR1L1P (100071270): olfactory receptor 1L1 [K04257]
OR1B1 (100071275): olfactory receptor 1B1 [K04257]
OR1Q1 (100071278): olfactory receptor 1Q1-like [K04257]
OR1H1P (100071283): olfactory receptor 1361-like [K04257]
OR1AK5P (100071297): olfactory receptor 1N1-like [K04257]
100071311: olfactory receptor 1L8-like [K04257]
OR1J29P (100071329): olfactory receptor 1J4-like [K04257]
OR1J37P (100071332): olfactory receptor 1J4-like [K04257]
OR1L29P (100071338): olfactory receptor 1L8-like [K04257]
OR1L8 (100071346): olfactory receptor 1L8-like [K04257]
OR1N1 (100071352): olfactory receptor 1N1 [K04257]
OR1J1B (100071358): olfactory receptor 1J1-like [K04257]
OR1J39P (100071365): olfactory receptor 50-like [K04257]
OR1J30 (100071402): olfactory receptor 1J4-like [K04257]
OR1L6E (100071407): olfactory receptor 1L4-like [K04257]
OR12K5 (100071420): olfactory receptor 24-like [K04257]
OR1N19 (100071438): olfactory receptor 1N2-like [K04257]
OR1AK3 (100071445): olfactory receptor 1G1-like [K04257]
OR1N2B (100071448): olfactory receptor 1N2-like [K04257]
